Organism: Fragaria vesca. PlantSEED functional roles with their genes and reactions; genes were assigned by protein similarity to curated Arabidopsis enzymes.

3-methyl-2-oxobutanoate hydroxymethyltransferase (EC 2.1.2.11)
  genes: mrna19016.1-v1.0-hybrid, mrna19017.1-v1.0-hybrid
  H2O + 3-Methyl-2-oxobutanoate + 5-10-Methylenetetrahydrofolate <=> Tetrahydrofolate + 2-Dehydropantoate
Pantoate--beta-alanine ligase (EC 6.3.2.1)
  genes: mrna17530.1-v1.0-hybrid
  ATP + beta-Alanine + Pantoate <=> PPi + AMP + H+ + PAN
Pantothenate kinase type II, eukaryotic (EC 2.7.1.33)
  genes: mrna32189.1-v1.0-hybrid
  ATP + PAN <=> ADP + H+ + 4-phosphopantothenate
Phosphopantothenoylcysteine synthetase (EC 6.3.2.5)
  genes: mrna03119.1-v1.0-hybrid
  CTP + L-Cysteine + 4-phosphopantothenate => PPi + CMP + H+ + (R)-4'-Phosphopantothenoyl-L-cysteine
Phosphopantothenoylcysteine decarboxylase (EC 4.1.1.36)
  genes: mrna09913.1-v1.0-hybrid
  H+ + (R)-4'-Phosphopantothenoyl-L-cysteine => CO2 + Phosphopantetheine
Phosphopantetheine adenylyltransferase, type II eukaryotic (EC 2.7.7.3)
  genes: mrna14737.1-v1.0-hybrid
  ATP + H+ + Phosphopantetheine <=> PPi + Dephospho-CoA
Dephospho-CoA kinase (EC 2.7.1.24)
  genes: mrna23602.1-v1.0-hybrid, mrna30620.1-v1.0-hybrid, mrna30619.1-v1.0-hybrid, mrna10555.1-v1.0-hybrid
  ATP + Dephospho-CoA <=> ADP + CoA + H+

PlantSEED subsystem: Pantothenate and CoA biosynthesis.
Class: Cofactors
MetaCyc pathways covered: coenzyme A biosynthesis I (prokaryotic); phosphopantothenate biosynthesis I